# Nicotinate and nicotinamide metabolism - Actinobacillus porcitonsillarum
KEGG pathway apor00760
Organism: Actinobacillus porcitonsillarum (Prokaryotes > Bacteria > other Gammaproteobacteria > Actinobacillus)
Projected from a reference pathway through KEGG orthologs, so not all of it need apply to this organism.
Class: Metabolism > Metabolism of cofactors and vitamins

## Reactions
* Nicotinate D-ribonucleotide <=> Deamino-NAD+. ATP + Nicotinate D-ribonucleotide <=> Diphosphate + Deamino-NAD+ (R03005, EC 2.7.7.1). Catalysed by HTH-type transcriptional regulator, transcriptional repressor of NAD biosynthesis genes: DDU33_05210.
* Nicotinate D-ribonucleotide => Nicotinate D-ribonucleoside. Nicotinate D-ribonucleotide + H2O <=> Nicotinate D-ribonucleoside + Orthophosphate (R03346, EC 3.1.3.5). Catalysed by 5'/3'-nucleotidase: DDU33_01050; 5'-nucleotidase / UDP-sugar diphosphatase: ushA (DDU33_07215).
* Nicotinate D-ribonucleoside <=> Nicotinate. Nicotinate D-ribonucleoside + Orthophosphate <=> Nicotinate + alpha-D-Ribose 1-phosphate + H+ (R02295, EC 2.4.2.1). Catalysed by purine-nucleoside phosphorylase: deoD (DDU33_05945).
* Deamino-NAD+ => Nicotinate D-ribonucleotide. Deamino-NAD+ + H2O <=> AMP + Nicotinate D-ribonucleotide (R03004, EC 3.6.1.22, 3.6.1.9). Catalysed by NAD+ diphosphatase: DDU33_10640; nucleoside triphosphate diphosphatase: DDU33_08420.
* NAD+ => Nicotinamide D-ribonucleotide. NAD+ + H2O <=> AMP + Nicotinamide D-ribonucleotide (R00103, EC 3.6.1.22, 3.6.1.9). Catalysed by NAD+ diphosphatase: DDU33_10640; nucleoside triphosphate diphosphatase: DDU33_08420.
* Nicotinamide D-ribonucleotide <=> NAD+. ATP + Nicotinamide D-ribonucleotide <=> Diphosphate + NAD+ (R00137, EC 2.7.7.1). Catalysed by HTH-type transcriptional regulator, transcriptional repressor of NAD biosynthesis genes: DDU33_05210.
* NAD+ => NADP+. ATP + NAD+ <=> ADP + NADP+ (R00104, EC 2.7.1.23). Catalysed by NAD+ kinase: DDU33_06130.
* NAD+ <=> NADP+. NADPH + NAD+ + H+ <=> NADP+ + NADH + H+ (R13176, EC 7.1.1.1). Catalysed by proton-translocating NAD(P)+ transhydrogenase subunit alpha: pntA (DDU33_09135); proton-translocating NAD(P)+ transhydrogenase subunit beta: DDU33_09130.
* Nicotinamide D-ribonucleotide => Nicotinamide-beta-riboside. Nicotinamide D-ribonucleotide + H2O <=> Nicotinamide-beta-riboside + Orthophosphate (R02323, EC 3.1.3.5). Catalysed by 5'/3'-nucleotidase: DDU33_01050; 5'-nucleotidase / UDP-sugar diphosphatase: ushA.
* Nicotinamide-beta-riboside <=> Nicotinamide. Nicotinamide-beta-riboside + Orthophosphate <=> Nicotinamide + alpha-D-Ribose 1-phosphate (R02294, EC 2.4.2.1). Catalysed by purine-nucleoside phosphorylase: deoD.
* Nicotinamide-beta-riboside => Nicotinamide D-ribonucleotide. ATP + Nicotinamide-beta-riboside <=> ADP + Nicotinamide D-ribonucleotide (R02324, EC 2.7.1.22). Catalysed by HTH-type transcriptional regulator, transcriptional repressor of NAD biosynthesis genes: DDU33_05210.
